Organism: Mesobacillus subterraneus. Proteins placed by automatic annotation (unreviewed entries).

Sub-pathway: NH(3) and pyruvate from L-alanine
Step 1 of 1: alanine dehydrogenase (EC 1.4.1.1). Genes: UB32_16360 (A0A0D6Z5U3)
  L-alanine + NAD(+) + H2O = pyruvate + NH4(+) + NADH + H(+) [RHEA:18405]

Pathway: L-alanine degradation via dehydrogenase pathway (amino-acid degradation) in Mesobacillus subterraneus.
